Organism: Varibaculum prostatecancerukia EMRHCC 39, genome GCF_943169825.2 (Actinomycetota); 1 of 4 orthologous groups of one pathway present.

- ProC, Pyrroline-5-carboxylate reductase (COG0345; EC 1.5.1.2): KO216_RS05160 (WP_215523220.1, 271 aa)
  (1) L-proline + NAD(+) = (S)-1-pyrroline-5-carboxylate + NADH + 2 H(+). (2) L-proline + NADP(+) = (S)-1-pyrroline-5-carboxylate + NADPH + 2 H(+)
Not found in this genome: ProB (COG0263), ProA (COG0014), OCDMu (COG2423)

Pathway or system: Proline biosynthesis.
